Organism: Lupinus albus
Source: MapMan bin assignment (PLAZA 5.0)

Genes assigned to this bin (1):
- Lalb_Chr12g0199501

MapMan bin: Polyamine metabolism > polyamine conjugation > spermidine hydroxycinnamoyl transferase
Identifier: 8.4.2
Parent bin: Polyamine metabolism > polyamine conjugation
